Pathway: Aminoacyl-tRNA biosynthesis - Olea europaea var. sylvestris (wild olive)
KEGG pathway oeu00970
Organism: Olea europaea var. sylvestris (wild olive) (Eukaryotes > Plants > Eudicots > Olive family)
Genes are placed on KEGG's reference pathway by orthology. The organism may not use every step.
Class: Genetic Information Processing > Translation

## Reactions
* L-Tyrosine => L-Tyrosyl-tRNA(Tyr). ATP + L-Tyrosine + tRNA(Tyr) <=> AMP + Diphosphate + L-Tyrosyl-tRNA(Tyr) (R02918, EC 6.1.1.1). Catalysed by tyrosyl-tRNA synthetase: 111397400, 111380924.
* L-Alanine => L-Alanyl-tRNA. ATP + L-Alanine + tRNA(Ala) <=> AMP + Diphosphate + L-Alanyl-tRNA (R03038, EC 6.1.1.7). Catalysed by alanyl-tRNA synthetase: 111381979, 111389455, 111389469, 111398427.
* L-Arginine => L-Arginyl-tRNA(Arg). ATP + L-Arginine + tRNA(Arg) <=> AMP + Diphosphate + L-Arginyl-tRNA(Arg) (R03646, EC 6.1.1.19). Catalysed by arginyl-tRNA synthetase: 111393740, 111405638.
* L-Asparagine => L-Asparaginyl-tRNA(Asn). ATP + L-Asparagine + tRNA(Asn) <=> AMP + Diphosphate + L-Asparaginyl-tRNA(Asn) (R03648, EC 6.1.1.22). Catalysed by asparaginyl-tRNA synthetase: 111369728, 111407507, 111368760, 111366125, 111371293.
* L-Asparaginyl-tRNA(Asn) => L-Aspartyl-tRNA(Asn). L-Asparaginyl-tRNA(Asn) + L-Glutamate + Orthophosphate + ADP <=> L-Aspartyl-tRNA(Asn) + L-Glutamine + ATP + H2O (R04212, EC 6.3.5.6). Catalysed by aspartyl-tRNA(Asn)/glutamyl-tRNA(Gln) amidotransferase subunit A: 111370218; aspartyl-tRNA(Asn)/glutamyl-tRNA(Gln) amidotransferase subunit B: 111391651; aspartyl-tRNA(Asn)/glutamyl-tRNA(Gln) amidotransferase subunit C: 111376121.
* L-Cysteine => L-Cysteinyl-tRNA(Cys). ATP + L-Cysteine + tRNA(Cys) <=> AMP + Diphosphate + L-Cysteinyl-tRNA(Cys) (R03650, EC 6.1.1.16). Catalysed by cysteinyl-tRNA synthetase: 111368175, 111396301, 111398846.
* L-Glutamine => Glutaminyl-tRNA. ATP + L-Glutamine + tRNA(Gln) <=> AMP + Diphosphate + Glutaminyl-tRNA (R03652, EC 6.1.1.18). Catalysed by glutaminyl-tRNA synthetase: 111390462, 111369338.
* Glutaminyl-tRNA => L-Glutamyl-tRNA(Gln). Glutaminyl-tRNA + L-Glutamate + Orthophosphate + ADP <=> L-Glutamyl-tRNA(Gln) + L-Glutamine + ATP + H2O (R03905, EC 6.3.5.7). Catalysed by aspartyl-tRNA(Asn)/glutamyl-tRNA(Gln) amidotransferase subunit A: 111370218; aspartyl-tRNA(Asn)/glutamyl-tRNA(Gln) amidotransferase subunit B: 111391651; aspartyl-tRNA(Asn)/glutamyl-tRNA(Gln) amidotransferase subunit C: 111376121.
* Glycine => Glycyl-tRNA(Gly). ATP + Glycine + tRNA(Gly) <=> AMP + Diphosphate + Glycyl-tRNA(Gly) (R03654, EC 6.1.1.14). Catalysed by glycyl-tRNA synthetase: 111393243, 111387647; glycyl-tRNA synthetase: 111409868.
* L-Histidine => L-Histidyl-tRNA(His). ATP + L-Histidine + tRNA(His) <=> AMP + Diphosphate + L-Histidyl-tRNA(His) (R03655, EC 6.1.1.21). Catalysed by histidyl-tRNA synthetase: 111369068, 111369639, 111378505, 111377848.
* L-Isoleucine => L-Isoleucyl-tRNA(Ile). ATP + L-Isoleucine + tRNA(Ile) <=> AMP + Diphosphate + L-Isoleucyl-tRNA(Ile) (R03656, EC 6.1.1.5). Catalysed by isoleucyl-tRNA synthetase: 111411914, 111411660.
* L-Leucine => L-Leucyl-tRNA. ATP + L-Leucine + tRNA(Leu) <=> AMP + Diphosphate + L-Leucyl-tRNA (R03657, EC 6.1.1.4). Catalysed by leucyl-tRNA synthetase: 111366188, 111365269, 111389354.
* L-Lysine => L-Lysyl-tRNA. ATP + L-Lysine + tRNA(Lys) <=> AMP + Diphosphate + L-Lysyl-tRNA (R03658, EC 6.1.1.6). Catalysed by lysyl-tRNA synthetase, class II: 111393167, 111371396, 111396306.
* L-Methionine => L-Methionyl-tRNA. ATP + L-Methionine + tRNA(Met) <=> AMP + Diphosphate + L-Methionyl-tRNA (R03659, EC 6.1.1.10). Catalysed by methionyl-tRNA synthetase: 111391634, 111390657, 111393023, 111369590.
* L-Methionyl-tRNA + 10-Formyltetrahydrofolate <=> Tetrahydrofolate + N-Formylmethionyl-tRNA (R03940, EC 2.1.2.9). Catalysed by methionyl-tRNA formyltransferase: 111382795.
* L-Phenylalanine => L-Phenylalanyl-tRNA(Phe). ATP + L-Phenylalanine + tRNA(Phe) <=> AMP + Diphosphate + L-Phenylalanyl-tRNA(Phe) (R03660, EC 6.1.1.20). Catalysed by phenylalanyl-tRNA synthetase alpha chain: 111390898, 111389075, 111370026, 111370027, 111385801, 111410553; phenylalanyl-tRNA synthetase beta chain: 111385812.
* L-Proline => L-Prolyl-tRNA(Pro). ATP + L-Proline + tRNA(Pro) <=> AMP + Diphosphate + L-Prolyl-tRNA(Pro) (R03661, EC 6.1.1.15). Catalysed by prolyl-tRNA synthetase: 111383835, 111402979, 111374685, 111405698.
* L-Serine => L-Seryl-tRNA(Ser). ATP + L-Serine + tRNA(Ser) <=> AMP + Diphosphate + L-Seryl-tRNA(Ser) (R03662, EC 6.1.1.11). Catalysed by seryl-tRNA synthetase: 111377982, 111375033.
* L-Threonine => L-Threonyl-tRNA(Thr). ATP + L-Threonine + tRNA(Thr) <=> AMP + Diphosphate + L-Threonyl-tRNA(Thr) (R03663, EC 6.1.1.3). Catalysed by threonyl-tRNA synthetase: 111373651, 111371011, 111393084.
* L-Tryptophan => L-Tryptophanyl-tRNA(Trp). ATP + L-Tryptophan + tRNA(Trp) <=> AMP + Diphosphate + L-Tryptophanyl-tRNA(Trp) (R03664, EC 6.1.1.2). Catalysed by tryptophanyl-tRNA synthetase: 111381624, 111381641, 111398676, 111381349, 111388033.
* L-Valine => L-Valyl-tRNA(Val). ATP + L-Valine + tRNA(Val) <=> AMP + Diphosphate + L-Valyl-tRNA(Val) (R03665, EC 6.1.1.9). Catalysed by valyl-tRNA synthetase: 111399674, 111406479, 111374407.
* L-Aspartate => L-Aspartyl-tRNA(Asp). tRNA(Asp) + L-Aspartate + ATP <=> L-Aspartyl-tRNA(Asp) + Diphosphate + AMP (R05577, EC 6.1.1.12). Catalysed by aspartyl-tRNA synthetase: 111394659, 111378107; aspartyl-tRNA synthetase: 111376758, 111378482.
* L-Glutamate => L-Glutamyl-tRNA(Glu). tRNA(Glu) + L-Glutamate + ATP <=> L-Glutamyl-tRNA(Glu) + Diphosphate + AMP (R05578, EC 6.1.1.17). Catalysed by glutamyl-tRNA synthetase: 111385168, 111410513, 111377628.
* L-Serine => L-Seryl-tRNA(Sec). ATP + L-Serine + tRNA(Sec) <=> AMP + Diphosphate + L-Seryl-tRNA(Sec) (R08218, EC 6.1.1.11). Catalysed by seryl-tRNA synthetase: 111377982, 111375033.
